Clusters of the STRING functional association network
Organism: Rosa chinensis

Mixed, incl. Pectate lyase, N-terminal, and Pectinesterase, Tyr active site: A0A2P6R334, A0A2P6RAD1, A0A2P6RJV3, A0A2P6RQY3, A0A2P6RR68, A0A2P6SB32
Mostly uncharacterized, incl. Pollen allergen Ole e 1 family, and Protein HEAT INTOLERANT 4: A0A2P6P1M3, A0A2P6P1M9, A0A2P6PA18, A0A2P6PA30, A0A2P6PAM5, A0A2P6PDV3, A0A2P6PDV8, A0A2P6PEK8, A0A2P6PFI3, A0A2P6PGT4, A0A2P6PGU3, A0A2P6PHU2, A0A2P6PID6, A0A2P6PQX6, A0A2P6PRV4, A0A2P6PVE8, A0A2P6Q0X3, A0A2P6Q295, A0A2P6Q3I3, A0A2P6Q4R0, A0A2P6QA41, A0A2P6QDH2, A0A2P6QEJ1, A0A2P6QEV0, A0A2P6QIQ8, A0A2P6QQS7, A0A2P6QRR5, A0A2P6R2D8, A0A2P6R3P2, A0A2P6R3Y6, A0A2P6R631, A0A2P6R674, A0A2P6R872, A0A2P6R878, A0A2P6RA82, A0A2P6RBA4, A0A2P6RDT3, A0A2P6RHP5, A0A2P6RIC7, A0A2P6RID7, A0A2P6RIF9, A0A2P6RJ80, A0A2P6RQX3, A0A2P6RR58, A0A2P6S3J6, A0A2P6S3N1, A0A2P6S427, A0A2P6SGP6, A0A2P6SK48, A0A2P6SK53, A0A2P6SK61, A0A2P6SLW2, A0A2P6SP36
Mostly uncharacterized, incl. Pollen allergen Ole e 1 family, and Response to nitric oxide: A0A2P6P1M3, A0A2P6P1M9, A0A2P6PAM5, A0A2P6PGT4, A0A2P6PGU3, A0A2P6PHU2, A0A2P6PID6, A0A2P6PQX6, A0A2P6PRV4, A0A2P6PVE8, A0A2P6Q0X3, A0A2P6Q295, A0A2P6Q4R0, A0A2P6QA41, A0A2P6QDH2, A0A2P6QEV0, A0A2P6QIQ8, A0A2P6QQS7, A0A2P6QRR5, A0A2P6R2D8, A0A2P6R3P2, A0A2P6R3Y6, A0A2P6RA82, A0A2P6RBA4, A0A2P6RDT3, A0A2P6RHP5, A0A2P6RIC7, A0A2P6RID7, A0A2P6RIF9, A0A2P6RQX3, A0A2P6RR58, A0A2P6S3J6, A0A2P6S3N1, A0A2P6S427, A0A2P6SGP6, A0A2P6SK48, A0A2P6SK53, A0A2P6SK61
Mostly uncharacterized, incl. G-box binding protein MFMR, and MYB-like transcription factor EOBI/EOBII-like, plant: A0A2P6PAM5, A0A2P6PGT4, A0A2P6PGU3, A0A2P6PID6, A0A2P6PQX6, A0A2P6Q295, A0A2P6QDH2, A0A2P6QEV0, A0A2P6QIQ8, A0A2P6QRR5, A0A2P6R3P2, A0A2P6R3Y6, A0A2P6RA82, A0A2P6RHP5, A0A2P6RIC7, A0A2P6RID7, A0A2P6RIF9, A0A2P6RR58, A0A2P6S3J6, A0A2P6S427, A0A2P6SGP6
Mixed, incl. The RING-variant domain is a C4HC3 zinc-finger like motif found in a number of cellular and viral proteins. Some of these proteins have been shown both in vivo and in vitro to have ubiquitin E3 ligase activity., and EamA domain: A0A2P6PGT4, A0A2P6PGU3, A0A2P6PID6, A0A2P6PQX6, A0A2P6QDH2, A0A2P6QIQ8, A0A2P6R3P2, A0A2P6R3Y6, A0A2P6RA82, A0A2P6RR58, A0A2P6S3J6, A0A2P6S427, A0A2P6SGP6
EamA domain, and E+ motif: A0A2P6PID6, A0A2P6PQX6, A0A2P6QDH2, A0A2P6RA82, A0A2P6S427
Mixed, incl. G-box binding protein MFMR, and MYB-like transcription factor EOBI/EOBII-like, plant: A0A2P6PAM5, A0A2P6Q295, A0A2P6QRR5, A0A2P6RHP5, A0A2P6RIC7, A0A2P6RID7, A0A2P6RIF9
Mixed, incl. Pollen allergen Ole e 1 family, and Response to nitric oxide: A0A2P6PHU2, A0A2P6PVE8, A0A2P6Q0X3, A0A2P6Q4R0, A0A2P6QA41, A0A2P6R2D8, A0A2P6RBA4, A0A2P6RDT3, A0A2P6RQX3, A0A2P6S3N1, A0A2P6SK48, A0A2P6SK53, A0A2P6SK61
Response to nitric oxide, and Allergen Ole e 1, conserved site: A0A2P6PVE8, A0A2P6Q0X3, A0A2P6RQX3, A0A2P6SK48, A0A2P6SK61
Pollen allergen Ole e 1 family, and Zinc finger, RING-H2-type: A0A2P6PHU2, A0A2P6Q4R0, A0A2P6R2D8, A0A2P6RBA4, A0A2P6S3N1
Mixed, incl. Protein HEAT INTOLERANT 4, and Gamma-glutamylaminecyclotransferase: A0A2P6PA18, A0A2P6PA30, A0A2P6PDV3, A0A2P6PDV8, A0A2P6PEK8, A0A2P6PFI3, A0A2P6Q3I3, A0A2P6QEJ1, A0A2P6R631, A0A2P6R674, A0A2P6R872, A0A2P6R878, A0A2P6RJ80, A0A2P6SLW2, A0A2P6SP36
Mixed, incl. Protein HEAT INTOLERANT 4, and Gamma-glutamylaminecyclotransferase: A0A2P6PA30, A0A2P6Q3I3, A0A2P6R631, A0A2P6R674, A0A2P6R872, A0A2P6R878, A0A2P6SLW2
Mixed, incl. Regulation of sterol biosynthetic process, and The RING-variant domain is a C4HC3 zinc-finger like motif found in a number of cellular and viral proteins. Some of these proteins have been shown both in vivo and in vitro to have ubiquitin E3 ligase activity.: A0A2P6PDV3, A0A2P6PDV8, A0A2P6PFI3, A0A2P6QEJ1, A0A2P6RJ80
Mixed, incl. Magnesium transporter NIPA, and Endoplasmic reticulum tubular network organization: A0A2P6P6S0, A0A2P6P806, A0A2P6P9J8, A0A2P6PJ33, A0A2P6PL12, A0A2P6PPT7, A0A2P6PPZ3, A0A2P6PV69, A0A2P6PVR1, A0A2P6PY78, A0A2P6PZ47, A0A2P6Q1L2, A0A2P6Q1P8, A0A2P6Q4B0, A0A2P6Q506, A0A2P6Q9A5, A0A2P6Q9B5, A0A2P6QDL1, A0A2P6QF68, A0A2P6QR67, A0A2P6R527, A0A2P6RAL6, A0A2P6RCD1, A0A2P6RJC1, A0A2P6RLS5, A0A2P6RM04, A0A2P6RRK5, A0A2P6RT77, A0A2P6RTP0, A0A2P6S3A6, A0A2P6S6R1, A0A2P6SBS3, A0A2P6SBT1, A0A2P6SBU2
Mixed, incl. Magnesium transporter NIPA, and Endoplasmic reticulum tubular network organization: A0A2P6P6S0, A0A2P6P806, A0A2P6P9J8, A0A2P6PJ33, A0A2P6PL12, A0A2P6PPZ3, A0A2P6PV69, A0A2P6PVR1, A0A2P6PZ47, A0A2P6Q1L2, A0A2P6Q1P8, A0A2P6Q4B0, A0A2P6Q506, A0A2P6Q9A5, A0A2P6Q9B5, A0A2P6QF68, A0A2P6QR67, A0A2P6RCD1, A0A2P6RJC1, A0A2P6RLS5, A0A2P6RM04, A0A2P6RRK5, A0A2P6RT77, A0A2P6RTP0, A0A2P6S3A6, A0A2P6S6R1
Mixed, incl. Endoplasmic reticulum tubular network organization, and Interferon gamma signaling: A0A2P6P6S0, A0A2P6P806, A0A2P6P9J8, A0A2P6PL12, A0A2P6PVR1, A0A2P6PZ47, A0A2P6Q1L2, A0A2P6Q1P8, A0A2P6Q4B0, A0A2P6Q506, A0A2P6Q9A5, A0A2P6Q9B5, A0A2P6RCD1, A0A2P6RJC1, A0A2P6RLS5, A0A2P6RRK5, A0A2P6RTP0, A0A2P6S3A6, A0A2P6S6R1
Mixed, incl. Endoplasmic reticulum tubular network organization, and Interferon gamma signaling: A0A2P6P806, A0A2P6P9J8, A0A2P6PL12, A0A2P6PVR1, A0A2P6PZ47, A0A2P6Q1L2, A0A2P6Q1P8, A0A2P6Q4B0, A0A2P6RCD1, A0A2P6RLS5, A0A2P6RRK5, A0A2P6RTP0
Endoplasmic reticulum tubular network organization, and Interferon gamma signaling: A0A2P6PVR1, A0A2P6PZ47, A0A2P6Q1L2, A0A2P6Q4B0, A0A2P6RCD1, A0A2P6RTP0
Mixed, incl. Spartin-like, and Lysosome organization: A0A2P6P806, A0A2P6P9J8, A0A2P6PL12, A0A2P6Q1P8, A0A2P6RLS5, A0A2P6RRK5
Sulfiredoxin activity, and Lipid droplet formation: A0A2P6P6S0, A0A2P6Q506, A0A2P6Q9A5, A0A2P6Q9B5, A0A2P6RJC1
Glycolipid transfer protein domain, and Solute carrier family 35: A0A2P6PJ33, A0A2P6PV69, A0A2P6QR67, A0A2P6RM04, A0A2P6RT77
Mixed, incl. Seipin family, and Short chain dehydrogenase: A0A2P6PPT7, A0A2P6PY78, A0A2P6QDL1, A0A2P6R527, A0A2P6SBS3
TB2/DP1, HVA22 family, and RHD3/Sey1: A0A2P6P2J2, A0A2P6P4V0, A0A2P6PEA3, A0A2P6PEA4, A0A2P6PEA5, A0A2P6PNT9, A0A2P6PQL3, A0A2P6PQL7, A0A2P6PQL9, A0A2P6PQM6, A0A2P6PQM9, A0A2P6PQN5, A0A2P6PVJ6, A0A2P6Q6Z1, A0A2P6Q6Z4, A0A2P6Q716, A0A2P6Q832, A0A2P6QC88, A0A2P6QNF9, A0A2P6R2Y4, A0A2P6RCN8, A0A2P6RDA8, A0A2P6RMK1, A0A2P6RXC4, A0A2P6RY34, A0A2P6RZQ9, A0A2P6S024, A0A2P6SHA7, A0A2P6SM15
TB2/DP1, HVA22 family, and RHD3/Sey1: A0A2P6P4V0, A0A2P6PEA3, A0A2P6PEA4, A0A2P6PEA5, A0A2P6PNT9, A0A2P6PQL3, A0A2P6PQL7, A0A2P6PQL9, A0A2P6PQM6, A0A2P6PQM9, A0A2P6PQN5, A0A2P6PVJ6, A0A2P6Q6Z1, A0A2P6Q6Z4, A0A2P6Q716, A0A2P6Q832, A0A2P6R2Y4, A0A2P6RCN8, A0A2P6RMK1, A0A2P6RY34, A0A2P6S024
TB2/DP1, HVA22 family, and RHD3/Sey1: A0A2P6PEA3, A0A2P6PEA4, A0A2P6PEA5, A0A2P6PNT9, A0A2P6PQL7, A0A2P6PQM6, A0A2P6PQM9, A0A2P6PQN5, A0A2P6Q6Z1, A0A2P6Q6Z4, A0A2P6Q832, A0A2P6R2Y4, A0A2P6RCN8, A0A2P6RMK1, A0A2P6S024
Sey1/RHD3-like, three-helix bundle domain, and TB2/DP1, HVA22 family: A0A2P6PEA4, A0A2P6Q6Z1, A0A2P6R2Y4, A0A2P6RMK1, A0A2P6S024
RHD3/Sey1, and TB2/DP1, HVA22 family: A0A2P6PEA3, A0A2P6PEA5, A0A2P6PNT9, A0A2P6PQM6, A0A2P6PQM9, A0A2P6Q6Z4
F-box/kelch-repeat protein KMD1-4, and Anaerobic respiration: A0A2P6QNF9, A0A2P6RDA8, A0A2P6RZQ9, A0A2P6SHA7, A0A2P6SM15
DNA2/NAM7 helicase, helicase domain, and Root UVB sensitive family: A0A2P6PCI7, A0A2P6PP80, A0A2P6PP86, A0A2P6PVA0, A0A2P6PXQ4, A0A2P6PZJ1, A0A2P6QCP4, A0A2P6R2I3, A0A2P6R4K9, A0A2P6R4U0, A0A2P6R8K3, A0A2P6R938, A0A2P6RDW3, A0A2P6RDX7, A0A2P6RF52, A0A2P6RFN4, A0A2P6RFP2, A0A2P6RFP6, A0A2P6RFQ0, A0A2P6RFQ3, A0A2P6RFQ8, A0A2P6RMY7
DNA2/NAM7 helicase, helicase domain, and Domain present in VPS-27, Hrs and STAM: A0A2P6PP80, A0A2P6PP86, A0A2P6PXQ4, A0A2P6QCP4, A0A2P6R4K9, A0A2P6R4U0, A0A2P6R8K3, A0A2P6RDW3, A0A2P6RDX7, A0A2P6RF52, A0A2P6RFN4, A0A2P6RFP2, A0A2P6RFP6, A0A2P6RFQ0, A0A2P6RFQ3, A0A2P6RMY7
AAA domain, and AAA domain: A0A2P6PP80, A0A2P6PXQ4, A0A2P6QCP4, A0A2P6RDX7, A0A2P6RFN4, A0A2P6RFP2, A0A2P6RFP6, A0A2P6RFQ0, A0A2P6RFQ3, A0A2P6RMY7
AAA domain, and RNA recognition motif. (a.k.a. RRM, RBD, or RNP domain): A0A2P6PXQ4, A0A2P6QCP4, A0A2P6RFN4, A0A2P6RFQ3, A0A2P6RMY7
Root UVB sensitive family: A0A2P6PCI7, A0A2P6PVA0, A0A2P6PZJ1, A0A2P6R2I3, A0A2P6R938
Arsenite methyltransferase-like, and rRNA small subunit methyltransferase G: A0A2P6PD90, A0A2P6PEX7, A0A2P6PMR8, A0A2P6PRK9, A0A2P6Q1E6, A0A2P6Q5M9, A0A2P6QGQ1, A0A2P6QQB1, A0A2P6QRB9, A0A2P6QRC1, A0A2P6QRC5, A0A2P6QRE5, A0A2P6QRF3, A0A2P6S9V9, A0A2P6SJ51
Mixed, incl. Mycolic acid cyclopropane synthase, and rRNA small subunit methyltransferase G: A0A2P6PD90, A0A2P6PEX7, A0A2P6PMR8, A0A2P6PRK9, A0A2P6Q1E6, A0A2P6Q5M9, A0A2P6QGQ1, A0A2P6QQB1, A0A2P6S9V9, A0A2P6SJ51
Arsenite methyltransferase-like, and Flavin-binding monooxygenase-like: A0A2P6PMR8, A0A2P6Q5M9, A0A2P6QQB1, A0A2P6S9V9, A0A2P6SJ51
Mixed, incl. Uncharacterised conserved protein UCP015417, vWA, and 5 nucleotidase family: A0A2P6P2Z6, A0A2P6P3J7, A0A2P6P3J9, A0A2P6P3L4, A0A2P6P5H3, A0A2P6P8T8, A0A2P6PAV9, A0A2P6PC27, A0A2P6PLH2, A0A2P6PLI1, A0A2P6PLI2, A0A2P6PWL3, A0A2P6PYN7, A0A2P6PZW0, A0A2P6Q1Y2, A0A2P6Q2F7, A0A2P6Q4I7, A0A2P6Q4W0, A0A2P6Q5S1, A0A2P6QGI5, A0A2P6QII6, A0A2P6QJS6, A0A2P6QU02, A0A2P6QXD7, A0A2P6QZQ4, A0A2P6R734, A0A2P6R920, A0A2P6RA93, A0A2P6RAL1, A0A2P6RE50, A0A2P6RI55, A0A2P6RRE9, A0A2P6RW91, A0A2P6S4L7, A0A2P6S5S6, A0A2P6SJ93, A0A2P6SQ57
Mixed, incl. Uncharacterised conserved protein UCP015417, vWA, and Proteasome, subunit alpha/beta: A0A2P6P3J7, A0A2P6P3J9, A0A2P6P3L4, A0A2P6P5H3, A0A2P6P8T8, A0A2P6PAV9, A0A2P6PLH2, A0A2P6PLI1, A0A2P6PLI2, A0A2P6PZW0, A0A2P6Q1Y2, A0A2P6Q2F7, A0A2P6Q4I7, A0A2P6Q4W0, A0A2P6Q5S1, A0A2P6QGI5, A0A2P6QII6, A0A2P6QXD7, A0A2P6R734, A0A2P6RA93, A0A2P6RE50, A0A2P6RRE9, A0A2P6RW91, A0A2P6SJ93, A0A2P6SQ57
Mixed, incl. Uncharacterised conserved protein UCP015417, vWA, and Proteasome, subunit alpha/beta: A0A2P6P3J7, A0A2P6P3L4, A0A2P6P5H3, A0A2P6PAV9, A0A2P6PZW0, A0A2P6Q1Y2, A0A2P6Q2F7, A0A2P6Q4I7, A0A2P6Q4W0, A0A2P6Q5S1, A0A2P6QGI5, A0A2P6QII6, A0A2P6QXD7, A0A2P6R734, A0A2P6RA93, A0A2P6RE50, A0A2P6RRE9, A0A2P6RW91, A0A2P6SJ93, A0A2P6SQ57
Mixed, incl. Proteasome, subunit alpha/beta, and Peptide catabolic process: A0A2P6P5H3, A0A2P6PAV9, A0A2P6PZW0, A0A2P6Q1Y2, A0A2P6Q2F7, A0A2P6Q4W0, A0A2P6Q5S1, A0A2P6QGI5, A0A2P6QII6, A0A2P6RA93, A0A2P6RE50, A0A2P6SJ93, A0A2P6SQ57
